Carbohydrate metabolism > nucleotide sugar biosynthesis > UDP-L-arabinose biosynthesis > salvage biosynthesis > L-arabinose kinase
Solanum lycopersicum, MapMan bin assignment (PLAZA 5.0)

Identifier: 3.13.7.2.1
Parent bin: Carbohydrate metabolism > nucleotide sugar biosynthesis > UDP-L-arabinose biosynthesis > salvage biosynthesis

Genes assigned to this bin (2):
- LOC101245341 (L-arabinokinase-like)
- LOC101256102 (L-arabinokinase-like)
